# Galactose metabolism - Brucella suis 1330
KEGG pathway bsi00052
Organism: Brucella suis 1330 (Prokaryotes > Bacteria > Alphaproteobacteria > Brucella)
Genes are placed on KEGG's reference pathway by orthology. The organism may not use every step.
Class: Metabolism > Carbohydrate metabolism

## Galactose degradation, Leloir pathway, galactose => alpha-D-glucose-1P (module M00632, partly present)
1. D-Galactose <=> alpha-D-Galactose (R10619, EC 5.1.3.3). Catalysed by aldose 1-epimerase: galM (BS1330_I0853).
2. alpha-D-Galactose => alpha-D-Galactose 1-phosphate. Reaction R01092. No gene is listed for this step.
3. alpha-D-Galactose 1-phosphate + UDP-glucose <=> UDP-alpha-D-galactose + D-Glucose 1-phosphate. Reaction R00955. No gene is listed for this step.
4. UDP-alpha-D-galactose <=> UDP-glucose. UDP-glucose <=> UDP-alpha-D-galactose (R00291, EC 5.1.3.2). Catalysed by UDP-glucose 4-epimerase: galE-1 (BS1330_I1062).

## Further reactions
* 2-Dehydro-3-deoxy-D-galactonate => 2-Dehydro-3-deoxy-6-phospho-D-galactonate. ATP + 2-Dehydro-3-deoxy-D-galactonate <=> ADP + 2-Dehydro-3-deoxy-6-phospho-D-galactonate (R03387, EC 2.7.1.58). Catalysed by 2-dehydro-3-deoxygalactonokinase: dgoK (BS1330_II0931).
* 2-Dehydro-3-deoxy-6-phospho-D-galactonate => D-Glyceraldehyde 3-phosphate. 2-Dehydro-3-deoxy-6-phospho-D-galactonate <=> Pyruvate + D-Glyceraldehyde 3-phosphate (R01064, EC 4.1.2.21). Catalysed by 2-dehydro-3-deoxyphosphogalactonate aldolase: BS1330_II0930.
* D-Galactose => D-Galactono-1,4-lactone. D-Galactose + NAD+ <=> D-Galactono-1,4-lactone + NADH + H+ (R01094, EC 1.1.1.48). Catalysed by D-galactose 1-dehydrogenase: BS1330_II0933.
* D-Galactose => D-Galactono-1,4-lactone. D-Galactose + NADP+ <=> D-Galactono-1,4-lactone + NADPH + H+ (R01097, EC 1.1.1.48). Catalysed by D-galactose 1-dehydrogenase: BS1330_II0933.
* alpha-D-Glucose <=> alpha-D-Glucose 6-phosphate. ATP + alpha-D-Glucose <=> ADP + alpha-D-Glucose 6-phosphate (R01786, EC 2.7.1.2). Catalysed by glucokinase: glk (BS1330_II1041).
* D-Glucose 1-phosphate <=> UDP-glucose. UTP + D-Glucose 1-phosphate <=> Diphosphate + UDP-glucose (R00289, EC 2.7.7.9). Catalysed by UTP--glucose-1-phosphate uridylyltransferase: galU (BS1330_II0071).
* D-Glucose 1-phosphate <=> alpha-D-Glucose 6-phosphate (R00959, EC 5.4.2.2). Catalysed by phosphoglucomutase: pgm (BS1330_I0058).

## Compounds on the reference map, across all species
UDP-glucose; D-Glucose; UDP-alpha-D-galactose; D-Fructose 6-phosphate; Sucrose; D-Fructose; D-Glucose 1-phosphate; Glycerone phosphate; Glycerol; D-Glyceraldehyde 3-phosphate; D-Galactose; myo-Inositol; D-Mannose; Lactose; alpha-D-Glucose; alpha-D-Galactose 1-phosphate; Raffinose; D-Glyceraldehyde; alpha-D-Glucose 6-phosphate; D-Sorbitol; D-Tagatose; D-Galactonate; alpha-D-Galactose; D-Tagatose 6-phosphate; D-Galactose 6-phosphate; N-Acetyl-D-galactosamine; 2-Dehydro-3-deoxy-D-galactonate; alpha-D-Galactosyl-(1->3)-1D-myo-inositol; 2-Dehydro-3-deoxy-6-phospho-D-galactonate; Stachyose; Galactitol; D-Galactosamine; D-Galactono-1,5-lactone; D-Galactono-1,4-lactone; UDP-alpha-D-galactofuranose; D-Tagatose 1,6-bisphosphate; Lactose 6'-phosphate; Melibiitol; Epimelibiose; 3-beta-D-Galactosyl-sn-glycerol; Melibiose; D-Gal alpha 1->6D-Gal alpha 1->6D-Glucose; Galactan; Galactitol 1-phosphate; N-Acetyl-D-galactosamine 6-phosphate; D-Galactosamine 6-phosphate

## Related pathways
* Glycolysis / Gluconeogenesis; Pentose phosphate pathway; Pentose and glucuronate interconversions; Fructose and mannose metabolism; Amino sugar and nucleotide sugar metabolism
